Organism: Roseobacter litoralis Och 149. Proteins placed by automatic annotation (unreviewed entries).

Member: apolipoprotein N-acyltransferase (EC 2.3.1.269). Genes: lnt (RLO149_c005150, F7ZJB1), lnt (RLO149_p830360, F7ZMD0)
  N-terminal S-1,2-diacyl-sn-glyceryl-L-cysteinyl-[lipoprotein] + a glycerophospholipid = N-acyl-S-1,2-diacyl-sn-glyceryl-L-cysteinyl-[lipoprotein] + a 2-acyl-sn-glycero-3-phospholipid + H(+) [RHEA:48228]

Pathway: lipoprotein biosynthesis (N-acyl transfer) (protein modification) in Roseobacter litoralis Och 149.
